Organism: Smittium culicis. Proteins placed by automatic annotation (unreviewed entries).

Sub-pathway: L-alanine and anthranilate from L-kynurenine
Step 1 of 1: kynureninase (EC 3.7.1.3). Genes: BNA5 (AYI69_g1296, A0A1R1YQM6)
  L-kynurenine + H2O = anthranilate + L-alanine + H(+) [RHEA:16813]
  3-hydroxy-L-kynurenine + H2O = 3-hydroxyanthranilate + L-alanine + H(+) [RHEA:25143]
Step 1 of 1: kynureninase (EC 3.7.1.3). Genes: BNA5 (AYI70_g11639, A0A1R1X122)
  3-hydroxy-L-kynurenine + H2O = 3-hydroxyanthranilate + L-alanine + H(+) [RHEA:25143]
  L-kynurenine + H2O = anthranilate + L-alanine + H(+) [RHEA:16813]

Pathway: L-kynurenine degradation (amino-acid degradation) in Smittium culicis.
